Organism: Sulfurihydrogenibium azorense Az-Fu1, genome GCF_000021545.1 (Aquificota); 1 of 33 orthologous groups of one pathway present.

- Rpl7Ae, Ribosomal protein L7Ae (RNA K-turn-binding protein) (COG1358): SULAZ_RS00935 (WP_012673968.1, 100 aa)
Not found in this genome: RPP1A (COG2058), RPL13 (COG4352), RPL14A (COG2163), RPL15A (COG1632), RPL18A (COG1727), RPL19A (COG2147), RPL20A (COG2157), RPL21A (COG2139), RPL24A (COG2075), RPL30E (COG1911), RPL31A (COG2097), Rpl32e (COG1717), RPL34A (COG2174), Rpl35A (COG2451), RPL43A (COG1997), RPL37A (COG2126), RPL39 (COG2167), RPL40A (COG1552), RPL42A (COG1631), RPS3A (COG1890), RPS4A (COG1471), RPS6A (COG2125), RPS8A (COG2007), RPS17A (COG1383), RPS19A (COG2238), RPS24A (COG2004), RPS25 (COG4901), RPS26B (COG4830), RPS27ae (COG1998), RPS27A (COG2051), RPS28A (COG2053), RPS30 (COG4919)

Pathway or system: Archaeal ribosomal proteins.
